# Rpap3
Organism: Mus musculus (translated from human by orthology)
Evidence: text mining, prediction, high-throughput screens or automatic expansion of pathway diagrams; not curated as such by hand
Identifier: Q9D706
Protein name: RNA polymerase II-associated protein 3

Text-mined or predicted regulation:
Transcription factors without a cited paper, each regulates transcription of Rpap3: Cebpa, E2f1, E2f4, Egr1, Ets1, Foxa1, Gata2, Hnf4a, Tfap2c [PAZAR, DoRothEA confidence D]; Ctcf, Stat1, Tp53 [ARACNe-GTEx, PAZAR, DoRothEA confidence D]; Fos [HOCOMOCO, PAZAR, DoRothEA confidence C]; Pou2f1 [ReMap, DoRothEA confidence D]